Carbohydrate-active enzymes of one genome, by CAZy family (locus or protein name [GenBank protein]).
Glycoside Hydrolases (GH) in 3 proteins; GlycosylTransferases (GT) in 26 proteins; Carbohydrate Esterases (CE) in 1 proteins; Carbohydrate-Binding Modules (CBM) in 1 proteins

GH23 (1): HG562_03680 [QQX51006.1]
GH23+CBM50 (1): HG562_07925 [QQX50348.1]
GH33 (1): HG562_04000 [QQX49660.1]
GT2 (1): HG562_00490 [QQX50442.1]
GT4 (1): HG562_04990 [QQX49833.1]
GT8 (4): HG562_07010 [QQX50185.1]; HG562_05360 [QQX49899.1]; HG562_05355 [QQX49898.1]; HG562_00745 [QQX50491.1]
GT9 (4): HG562_06310 [QQX50062.1]; HG562_01660 (WaaC) [QQX50645.1]; HG562_02520 [QQX50806.1]; HG562_05810 (WaaF) [QQX49979.1]
GT10 (1): HG562_05210 [QQX49873.1]
GT11 (1): HG562_00450 [QQX50434.1]
GT19 (1): HG562_02615 [QQX50821.1]
GT25 (5): HG562_02805 [QQX50857.1]; HG562_03805 (fragment) [QQX51030.1]; HG562_02915 [QQX50878.1]; HG562_03800 (fragment) [QQX51029.1]; HG562_03810 [QQX51092.1]
GT28 (1): HG562_05625 (MurG) [QQX49944.1]
GT30 (1): HG562_04830 (WaaA) [QQX49807.1]
GT51 (1): HG562_03910 [QQX51049.1]
GT82 (1): HG562_01150 [QQX50560.1]
GT119 (2): HG562_03225 [QQX51083.1]; HG562_07865 [QQX50336.1]
GT121 (1): HG562_02285 [QQX50762.1]
GTnc (1): HG562_01890 [QQX51072.1]
CE11 (1): HG562_02220 (LpxC) [QQX50749.1]

This is Helicobacter pylori SHIM-010.